A KEGG organism pathway
Organism: Reinekea forsetii (Prokaryotes > Bacteria > other Gammaproteobacteria > Reinekea)
Derived from the reference map by orthology, which does not show that the pathway is active here.

## Reaction sequence 1
Step 1: 5-Phospho-alpha-D-ribose 1-diphosphate + L-Glutamine => 5-Phosphoribosylamine. 5-Phosphoribosylamine + Diphosphate + L-Glutamate <=> L-Glutamine + 5-Phospho-alpha-D-ribose 1-diphosphate + H2O (R01072, EC 2.4.2.14). Catalysed by amidophosphoribosyltransferase: REIFOR_01983.
Step 2: 5-Phosphoribosylamine => 5'-Phosphoribosylglycinamide. ATP + 5-Phosphoribosylamine + Glycine <=> ADP + Orthophosphate + 5'-Phosphoribosylglycinamide (R04144, EC 6.3.4.13). Catalysed by phosphoribosylamine---glycine ligase: REIFOR_02699.
Step 3: 5'-Phosphoribosylglycinamide => 5'-Phosphoribosyl-N-formylglycinamide. 10-Formyltetrahydrofolate + 5'-Phosphoribosylglycinamide <=> Tetrahydrofolate + 5'-Phosphoribosyl-N-formylglycinamide (R04325, EC 2.1.2.2). Catalysed by phosphoribosylglycinamide formyltransferase 1: REIFOR_01752.
Step 4: 5'-Phosphoribosyl-N-formylglycinamide => 2-(Formamido)-N1-(5'-phosphoribosyl)acetamidine. ATP + 5'-Phosphoribosyl-N-formylglycinamide + L-Glutamine + H2O <=> ADP + Orthophosphate + 2-(Formamido)-N1-(5'-phosphoribosyl)acetamidine + L-Glutamate (R04463, EC 6.3.5.3). Catalysed by phosphoribosylformylglycinamidine synthase: REIFOR_02624.
Step 5: 2-(Formamido)-N1-(5'-phosphoribosyl)acetamidine => Aminoimidazole ribotide. ATP + 2-(Formamido)-N1-(5'-phosphoribosyl)acetamidine <=> ADP + Orthophosphate + Aminoimidazole ribotide (R04208, EC 6.3.3.1). Catalysed by phosphoribosylformylglycinamidine cyclo-ligase: REIFOR_01751.
Step 6: Aminoimidazole ribotide => 5-Carboxyamino-1-(5-phospho-D-ribosyl)imidazole. ATP + Aminoimidazole ribotide + HCO3- <=> ADP + Orthophosphate + 5-Carboxyamino-1-(5-phospho-D-ribosyl)imidazole (R07404, EC 6.3.4.18). Catalysed by 5-(carboxyamino)imidazole ribonucleotide synthase: REIFOR_00016.
Step 7: 5-Carboxyamino-1-(5-phospho-D-ribosyl)imidazole <=> 1-(5-Phospho-D-ribosyl)-5-amino-4-imidazolecarboxylate (R07405, EC 5.4.99.18). Catalysed by 5-(carboxyamino)imidazole ribonucleotide mutase: REIFOR_00015.
Step 8: 1-(5-Phospho-D-ribosyl)-5-amino-4-imidazolecarboxylate <=> 1-(5'-Phosphoribosyl)-5-amino-4-(N-succinocarboxamide)-imidazole. ATP + 1-(5-Phospho-D-ribosyl)-5-amino-4-imidazolecarboxylate + L-Aspartate <=> ADP + Orthophosphate + 1-(5'-Phosphoribosyl)-5-amino-4-(N-succinocarboxamide)-imidazole (R04591, EC 6.3.2.6). Catalysed by phosphoribosylaminoimidazole-succinocarboxamide synthase: REIFOR_01041.
Step 9: 1-(5'-Phosphoribosyl)-5-amino-4-(N-succinocarboxamide)-imidazole <=> 1-(5'-Phosphoribosyl)-5-amino-4-imidazolecarboxamide. 1-(5'-Phosphoribosyl)-5-amino-4-(N-succinocarboxamide)-imidazole <=> Fumarate + 1-(5'-Phosphoribosyl)-5-amino-4-imidazolecarboxamide (R04559, EC 4.3.2.2). Catalysed by adenylosuccinate lyase: purB (REIFOR_01577).
Step 10: 1-(5'-Phosphoribosyl)-5-amino-4-imidazolecarboxamide => 1-(5'-Phosphoribosyl)-5-formamido-4-imidazolecarboxamide. 10-Formyltetrahydrofolate + 1-(5'-Phosphoribosyl)-5-amino-4-imidazolecarboxamide <=> Tetrahydrofolate + 1-(5'-Phosphoribosyl)-5-formamido-4-imidazolecarboxamide (R04560, EC 2.1.2.3). Catalysed by phosphoribosylaminoimidazolecarboxamide formyltransferase / IMP cyclohydrolase: purH (REIFOR_02698).
Step 11: 1-(5'-Phosphoribosyl)-5-formamido-4-imidazolecarboxamide <=> IMP. IMP + H2O <=> 1-(5'-Phosphoribosyl)-5-formamido-4-imidazolecarboxamide (R01127, EC 3.5.4.10). Catalysed by phosphoribosylaminoimidazolecarboxamide formyltransferase / IMP cyclohydrolase: purH.

## Reaction sequence 2 (genes listed for only part of it)
Step 1: AMP => IMP. Reaction R00181. No gene is listed for this step.
Step 2: IMP => Inosine. IMP + H2O <=> Inosine + Orthophosphate (R01126, EC 3.1.3.5). Catalysed by 5'-nucleotidase / UDP-sugar diphosphatase: REIFOR_01110.
Step 3: From the substrate of step 1: AMP => Adenosine. AMP + H2O <=> Adenosine + Orthophosphate (R00183, EC 3.1.3.5). Catalysed by 5'-nucleotidase / UDP-sugar diphosphatase: REIFOR_01110.
Step 4: Adenosine => Inosine. Adenosine + H2O <=> Inosine + Ammonia (R01560, EC 3.5.4.4). Catalysed by purine-nucleoside/S-methyl-5'-thioadenosine phosphorylase / adenosine deaminase: REIFOR_00427.
Step 5: Inosine <=> Hypoxanthine. Inosine + Orthophosphate <=> Hypoxanthine + alpha-D-Ribose 1-phosphate (R01863, EC 2.4.2.1). Catalysed by purine-nucleoside phosphorylase: REIFOR_02860; purine-nucleoside/S-methyl-5'-thioadenosine phosphorylase / adenosine deaminase: REIFOR_00427; purine/pyrimidine-nucleoside phosphorylase: REIFOR_00298.
Step 6: Hypoxanthine => Xanthine. Hypoxanthine + NAD+ + H2O <=> Xanthine + NADH + H+ (R01768, EC 1.17.1.4). Catalysed by xanthine dehydrogenase small subunit: REIFOR_02794; xanthine dehydrogenase large subunit: REIFOR_02793.
Step 7: Xanthine => Urate. Xanthine + NAD+ + H2O <=> Urate + NADH + H+ (R02103, EC 1.17.1.4). Catalysed by xanthine dehydrogenase small subunit: REIFOR_02794; xanthine dehydrogenase large subunit: REIFOR_02793.

## Reaction sequence 3
Step 1: IMP => Xanthosine 5'-phosphate. IMP + NAD+ + H2O <=> Xanthosine 5'-phosphate + NADH + H+ (R01130, EC 1.1.1.205). Catalysed by IMP dehydrogenase: guaB (REIFOR_02023).
Step 2: Xanthosine 5'-phosphate => GMP. ATP + Xanthosine 5'-phosphate + Ammonia <=> AMP + Diphosphate + GMP (R01230, EC 6.3.5.2). Catalysed by GMP synthase (glutamine-hydrolysing): REIFOR_02022. Alternatively: ATP + Xanthosine 5'-phosphate + L-Glutamine + H2O <=> AMP + Diphosphate + GMP + L-Glutamate (R01231, EC 6.3.5.2). Catalysed by GMP synthase (glutamine-hydrolysing): REIFOR_02022.
Step 3: GMP <=> GDP. ATP + GMP <=> ADP + GDP (R00332, EC 2.7.4.8). Catalysed by guanylate kinase: REIFOR_03244.
Step 4: GDP <=> GTP. ATP + GDP <=> ADP + GTP (R00330, EC 2.7.4.6). Catalysed by nucleoside-diphosphate kinase: REIFOR_02051.

## Reaction sequence 4
Step 1: IMP => N6-(1,2-Dicarboxyethyl)-AMP. GTP + IMP + L-Aspartate <=> GDP + Orthophosphate + N6-(1,2-Dicarboxyethyl)-AMP (R01135, EC 6.3.4.4). Catalysed by adenylosuccinate synthase: purA (REIFOR_00910).
Step 2: N6-(1,2-Dicarboxyethyl)-AMP => AMP. N6-(1,2-Dicarboxyethyl)-AMP <=> Fumarate + AMP (R01083, EC 4.3.2.2). Catalysed by adenylosuccinate lyase: purB.
Step 3: AMP <=> ADP. ATP + AMP <=> 2 ADP (R00127, EC 2.7.4.3). Catalysed by adenylate kinase: REIFOR_01873.
Step 4: ADP <=> ATP. ATP + NDP <=> ADP + Nucleoside triphosphate (R00331, EC 2.7.4.6). Catalysed by nucleoside-diphosphate kinase: REIFOR_02051.

## Reaction sequence 5
Step 1: GMP => Guanosine. GMP + H2O <=> Guanosine + Orthophosphate (R01227, EC 3.1.3.5). Catalysed by 5'-nucleotidase / UDP-sugar diphosphatase: REIFOR_01110.
Step 2: Guanosine <=> Guanine. Guanosine + Orthophosphate <=> Guanine + alpha-D-Ribose 1-phosphate (R02147, EC 2.4.2.1). Catalysed by purine-nucleoside phosphorylase: REIFOR_02860; purine-nucleoside/S-methyl-5'-thioadenosine phosphorylase / adenosine deaminase: REIFOR_00427; purine/pyrimidine-nucleoside phosphorylase: REIFOR_00298.
Step 3: Guanine => Xanthine. Guanine + H2O <=> Xanthine + Ammonia (R01676, EC 3.5.4.3). Catalysed by guanine deaminase: REIFOR_02788.
Step 4: Xanthine => Urate. Reaction R02103 (REIFOR_02794, REIFOR_02793), as in step 7 of reaction sequence 2.

## Reaction sequence 6 (genes listed for only part of it)
Step 1: Xanthine => Urate. Reaction R02103 (REIFOR_02794, REIFOR_02793), as in step 7 of reaction sequence 2.
Step 2: Urate => 5-Hydroxyisourate. Reaction R02106 or R09514. No gene is listed for this step.
Step 3: 5-Hydroxyisourate => 5-Hydroxy-2-oxo-4-ureido-2,5-dihydro-1H-imidazole-5-carboxylate. 5-Hydroxyisourate + H2O <=> 5-Hydroxy-2-oxo-4-ureido-2,5-dihydro-1H-imidazole-5-carboxylate (R06601, EC 3.5.2.17). Catalysed by 5-hydroxyisourate hydrolase: REIFOR_02789.
Step 4: 5-Hydroxy-2-oxo-4-ureido-2,5-dihydro-1H-imidazole-5-carboxylate => (S)-Allantoin. 5-Hydroxy-2-oxo-4-ureido-2,5-dihydro-1H-imidazole-5-carboxylate <=> (S)-Allantoin + CO2 (R06604, EC 4.1.1.97). Catalysed by 2-oxo-4-hydroxy-4-carboxy-5-ureidoimidazoline decarboxylase: REIFOR_02790.
Step 5: (S)-Allantoin <=> Allantoate. (S)-Allantoin + H2O <=> Allantoate (R02425, EC 3.5.2.5). Catalysed by allantoinase: alc (REIFOR_02791).
Step 6: Allantoate <=> Urea. Allantoate + H2O <=> (S)-Ureidoglycolate + Urea (R02422, EC 3.5.3.4). Catalysed by allantoicase: alc (REIFOR_01339).

## Reaction sequence 7
Step 1: ADP => dADP. dADP + Thioredoxin disulfide + H2O <=> Thioredoxin + ADP (R02017, EC 1.17.4.1). Catalysed by ribonucleoside-diphosphate reductase alpha chain: REIFOR_02302.
Step 2: dADP <=> dATP. ATP + dADP <=> ADP + dATP (R01137, EC 2.7.4.6). Catalysed by nucleoside-diphosphate kinase: REIFOR_02051.
Step 3: New starting compound: GDP => dGDP. dGDP + Thioredoxin disulfide + H2O <=> GDP + Thioredoxin (R02019, EC 1.17.4.1). Catalysed by ribonucleoside-diphosphate reductase alpha chain: REIFOR_02302.
Step 4: dGDP <=> dGTP. ATP + dGDP <=> ADP + dGTP (R01857, EC 2.7.4.6). Catalysed by nucleoside-diphosphate kinase: REIFOR_02051.
Step 5: New starting compound: CDP => dCDP. dCDP + Thioredoxin disulfide + H2O <=> Thioredoxin + CDP (R02024, EC 1.17.4.1). Catalysed by ribonucleoside-diphosphate reductase alpha chain: REIFOR_02302.
Step 6: dCDP => dCTP. ATP + dCDP <=> ADP + dCTP (R02326, EC 2.7.4.6). Catalysed by nucleoside-diphosphate kinase: REIFOR_02051.
Step 7: New starting compound: UDP => dUDP. dUDP + Thioredoxin disulfide + H2O <=> Thioredoxin + UDP (R02018, EC 1.17.4.1). Catalysed by ribonucleoside-diphosphate reductase alpha chain: REIFOR_02302.
Step 8: dUDP => dUTP. ATP + dUDP <=> ADP + dUTP (R02331, EC 2.7.4.6). Catalysed by nucleoside-diphosphate kinase: REIFOR_02051.

## Further reactions
* D-Ribose 5-phosphate => 5-Phospho-alpha-D-ribose 1-diphosphate. ATP + D-Ribose 5-phosphate <=> AMP + 5-Phospho-alpha-D-ribose 1-diphosphate (R01049, EC 2.7.6.1). Catalysed by ribose-phosphate pyrophosphokinase: REIFOR_01371, REIFOR_02729.
* AMP => Adenine. AMP + H2O <=> Adenine + D-Ribose 5-phosphate (R00182, EC 3.2.2.4). Catalysed by pyrimidine/purine-5'-nucleotide nucleosidase: REIFOR_02883.
* Adenine <=> Deoxyadenosine. Deoxyadenosine + Orthophosphate <=> Adenine + 2-Deoxy-D-ribose 1-phosphate (R02557, EC 2.4.2.1). Catalysed by purine-nucleoside phosphorylase: REIFOR_02860.
* dAMP <=> dADP. ATP + dAMP <=> ADP + dADP (R01547, EC 2.7.4.3). Catalysed by adenylate kinase: REIFOR_01873.
* dAMP <=> Deoxyadenosine. dAMP + H2O <=> Deoxyadenosine + Orthophosphate (R02088, EC 3.1.3.5, 3.1.3.89). Catalysed by 5'-deoxynucleotidase: REIFOR_01188; 5'-nucleotidase / UDP-sugar diphosphatase: REIFOR_01110.
* Deoxyinosine <=> Hypoxanthine. Deoxyinosine + Orthophosphate <=> Hypoxanthine + 2-Deoxy-D-ribose 1-phosphate (R02748, EC 2.4.2.1). Catalysed by purine-nucleoside phosphorylase: REIFOR_02860.
* Adenosine <=> Adenine. Adenosine + Orthophosphate <=> Adenine + alpha-D-Ribose 1-phosphate (R01561, EC 2.4.2.1). Catalysed by purine-nucleoside phosphorylase: REIFOR_02860; purine-nucleoside/S-methyl-5'-thioadenosine phosphorylase / adenosine deaminase: REIFOR_00427; purine/pyrimidine-nucleoside phosphorylase: REIFOR_00298.
* Xanthosine 5'-phosphate => Xanthosine. Xanthosine 5'-phosphate + H2O <=> Xanthosine + Orthophosphate (R02719, EC 3.1.3.5). Catalysed by 5'-nucleotidase / UDP-sugar diphosphatase: REIFOR_01110.
* Xanthosine <=> Xanthine. Xanthosine + Orthophosphate <=> Xanthine + alpha-D-Ribose 1-phosphate (R02297, EC 2.4.2.1). Catalysed by purine-nucleoside phosphorylase: REIFOR_02860; purine/pyrimidine-nucleoside phosphorylase: REIFOR_00298.
* (S)-Ureidoglycolate <=> Urea + Glyoxylate. (S)-Ureidoglycolate <=> Glyoxylate + Urea (R00776, EC 4.3.2.3). Catalysed by ureidoglycolate lyase: REIFOR_01340.
* Urea => HCO3- + Ammonia. Urea + 2 H2O <=> HCO3- + 2 Ammonia (R13420, EC 3.5.1.5). Catalysed by urease subunit alpha: REIFOR_00713; urease subunit beta: REIFOR_00712; urease subunit gamma: REIFOR_00711.
* Oxamate => Oxalate + Ammonia. Oxamate + H2O <=> Oxalate + Ammonia (R11617, EC 3.5.1.126). Catalysed by oxamate amidohydrolase: REIFOR_00288.
* ADP => P1,P4-Bis(5'-adenosyl)tetraphosphate. ADP + ATP <=> Orthophosphate + P1,P4-Bis(5'-adenosyl)tetraphosphate (R00126, EC 2.7.7.53). Catalysed by sulfate adenylyltransferase (ADP) / ATP adenylyltransferase: REIFOR_03314.
* P1,P4-Bis(5'-adenosyl)tetraphosphate => ADP. P1,P4-Bis(5'-adenosyl)tetraphosphate + H2O <=> 2 ADP (R00125, EC 3.6.1.41). Catalysed by bis(5'-nucleosyl)-tetraphosphatase (symmetrical): REIFOR_00447.
* ATP => AMP. ATP + H2O <=> AMP + Diphosphate (R00087, EC 3.6.1.9). Catalysed by nucleoside triphosphate diphosphatase: mazG (REIFOR_02215).
* ATP => 3',5'-Cyclic AMP. ATP <=> 3',5'-Cyclic AMP + Diphosphate (R00089, EC 4.6.1.1). Catalysed by adenylate cyclase: REIFOR_02821, REIFOR_02269, REIFOR_01786; adenylate cyclase, class 1: REIFOR_02863.
* 3',5'-Cyclic AMP => AMP. 3',5'-Cyclic AMP + H2O <=> AMP (R00191, EC 3.1.4.53). Catalysed by 3',5'-cyclic-AMP phosphodiesterase: REIFOR_00301.
* GMP => IMP. IMP + Ammonia + NADP+ <=> GMP + NADPH + H+ (R01134, EC 1.7.1.7). Catalysed by GMP reductase: REIFOR_00464.
* dGTP => dGMP. dGTP + H2O <=> dGMP + Diphosphate (R01855, EC 3.6.1.-). Catalysed by XTP/dITP diphosphohydrolase: REIFOR_00317.
* dGMP <=> Deoxyguanosine. dGMP + H2O <=> Deoxyguanosine + Orthophosphate (R01968, EC 3.1.3.5, 3.1.3.89). Catalysed by 5'-deoxynucleotidase: REIFOR_01188; 5'-nucleotidase / UDP-sugar diphosphatase: REIFOR_01110.
* dGMP <=> dGDP. ATP + dGMP <=> ADP + dGDP (R02090, EC 2.7.4.8). Catalysed by guanylate kinase: REIFOR_03244.
* N6-Succino-2-amino-2'-deoxyadenylate => dZMP. N6-Succino-2-amino-2'-deoxyadenylate <=> dZMP + Fumarate (R12851, EC 4.3.2.2). Catalysed by adenylosuccinate lyase: purB.
* dZMP => dZDP. dZMP + ATP <=> dZDP + ADP (R12852, EC 2.7.4.8). Catalysed by guanylate kinase: REIFOR_03244.
* dZDP => dZTP. dZDP + ATP <=> dZTP + ADP (R12853, EC 2.7.4.6). Catalysed by nucleoside-diphosphate kinase: REIFOR_02051.
* Deoxyguanosine <=> Guanine. Deoxyguanosine + Orthophosphate <=> Guanine + 2-Deoxy-D-ribose 1-phosphate (R01969, EC 2.4.2.1). Catalysed by purine-nucleoside phosphorylase: REIFOR_02860.
* dGTP => Deoxyguanosine. dGTP + H2O <=> Deoxyguanosine + Triphosphate (R01856, EC 3.1.5.1). Catalysed by dGTPase: REIFOR_03014.
* GTP => GMP. GTP + H2O <=> GMP + Diphosphate (R00426, EC 3.6.1.9). Catalysed by nucleoside triphosphate diphosphatase: mazG.
* GTP => Guanosine 3'-diphosphate 5'-triphosphate. ATP + GTP <=> AMP + Guanosine 3'-diphosphate 5'-triphosphate (R00429, EC 2.7.6.5). Catalysed by GTP pyrophosphokinase: REIFOR_02216; GTP diphosphokinase / guanosine-3',5'-bis(diphosphate) 3'-diphosphatase: REIFOR_03242.
* Guanosine 3'-diphosphate 5'-triphosphate <=> Guanosine 3',5'-bis(diphosphate). Guanosine 3'-diphosphate 5'-triphosphate + H2O <=> Guanosine 3',5'-bis(diphosphate) + Orthophosphate (R03409, EC 3.6.1.11, 3.6.1.40). Catalysed by exopolyphosphatase / guanosine-5'-triphosphate,3'-diphosphate pyrophosphatase: REIFOR_00305, REIFOR_00232.
* Guanosine 3',5'-bis(diphosphate) <=> GDP. Guanosine 3',5'-bis(diphosphate) + H2O <=> GDP + Diphosphate (R00336, EC 3.1.7.2). Catalysed by GTP diphosphokinase / guanosine-3',5'-bis(diphosphate) 3'-diphosphatase: REIFOR_03242.
* GTP => 3',5'-Cyclic GMP. GTP <=> 3',5'-Cyclic GMP + Diphosphate (R00434, EC 4.6.1.1). Catalysed by adenylate cyclase: REIFOR_02821, REIFOR_02269, REIFOR_01786; adenylate cyclase, class 1: REIFOR_02863.
* IDP <=> ITP. ATP + IDP <=> ADP + ITP (R00722, EC 2.7.4.6). Catalysed by nucleoside-diphosphate kinase: REIFOR_02051.
* ITP => IMP. ITP + H2O <=> IMP + Diphosphate (R00720, EC 3.6.1.66). Catalysed by XTP/dITP diphosphohydrolase: REIFOR_00317; nucleoside triphosphate diphosphatase: mazG.
* ADP-ribose => D-Ribose 5-phosphate. ADP-ribose + H2O <=> AMP + D-Ribose 5-phosphate (R01054, EC 3.6.1.13, 3.6.1.-). Catalysed by ADP-ribose diphosphatase: REIFOR_00303.
* alpha-D-Ribose 1-phosphate <=> D-Ribose 5-phosphate (R01057, EC 5.4.2.7). Catalysed by phosphopentomutase: REIFOR_02441.
* XTP => Xanthosine 5'-phosphate. XTP + H2O <=> Xanthosine 5'-phosphate + Diphosphate (R02720, EC 3.6.1.66). Catalysed by XTP/dITP diphosphohydrolase: REIFOR_00317.
* dIDP <=> dITP. ATP + dIDP <=> ADP + dITP (R03530, EC 2.7.4.6). Catalysed by nucleoside-diphosphate kinase: REIFOR_02051.
* dITP => 2'-Deoxyinosine 5'-phosphate. dITP + H2O <=> 2'-Deoxyinosine 5'-phosphate + Diphosphate (R03531, EC 3.6.1.66). Catalysed by XTP/dITP diphosphohydrolase: REIFOR_00317.
* Sulfate => Adenylyl sulfate. ATP + Sulfate <=> Diphosphate + Adenylyl sulfate (R00529, EC 2.7.7.4). Catalysed by sulfate adenylyltransferase subunit 1: REIFOR_02376; sulfate adenylyltransferase subunit 2: REIFOR_02375.
* Adenylyl sulfate => P1,P4-Bis(5'-adenosyl)tetraphosphate. Adenylyl sulfate + ATP <=> Sulfate + P1,P4-Bis(5'-adenosyl)tetraphosphate (R01618, EC 2.7.7.53). Catalysed by sulfate adenylyltransferase (ADP) / ATP adenylyltransferase: REIFOR_03314.

## Compounds on the reference map, across all species
ATP; ADP; CO2; Ammonia; AMP; GDP; Glycine; DNA; GTP; RNA; Glyoxylate; 3'-Phosphoadenylyl sulfate; Adenosine 3',5'-bisphosphate; Sulfate; L-Glutamine; ITP; Urea; IDP; D-Ribose 5-phosphate; 5-Phospho-alpha-D-ribose 1-diphosphate; IMP; dATP; GMP; Adenine; Carbamoyl phosphate; dADP; Oxalate; Adenosine; Adenylyl sulfate; Guanine; Hypoxanthine; dGTP; HCO3-; Inosine; ADP-ribose; Deoxyguanosine; dAMP; dGDP; dGMP; Urate; Xanthine; Guanosine; Allantoate; Deoxyadenosine; 3',5'-Cyclic AMP; (S)-Ureidoglycolate; alpha-D-Ribose 1-phosphate; Xanthosine 5'-phosphate; XTP; Oxalureate; 3',5'-Cyclic GMP; Guanosine 3',5'-bis(diphosphate); P1,P4-Bis(5'-adenosyl)tetraphosphate; P1,P4-Bis(5'-guanosyl) tetraphosphate; dIDP; dITP; 3'-AMP; Oxamate; Xanthosine; (S)-Ureidoglycine; (R)(-)-Allantoin; (S)-Allantoin; 2',3'-Cyclic AMP; N-Formiminoglycine; 5-Phosphoribosylamine; Aminoimidazole ribotide; Adenosine tetraphosphate; Inosine 5'-tetraphosphate; N6-(1,2-Dicarboxyethyl)-AMP; 5'-Phosphoribosylglycinamide; 5-Amino-4-imidazolecarboxyamide; 5'-Phosphoribosyl-N-formylglycinamide; P1,P4-Bis(5'-xanthosyl) tetraphosphate; Guanosine 3'-diphosphate 5'-triphosphate; 2-(Formamido)-N1-(5'-phosphoribosyl)acetamidine; 1-(5'-Phosphoribosyl)-5-amino-4-imidazolecarboxamide; 1-(5'-Phosphoribosyl)-5-formamido-4-imidazolecarboxamide; 1-(5-Phospho-D-ribosyl)-5-amino-4-imidazolecarboxylate; 1-(5'-Phosphoribosyl)-5-amino-4-(N-succinocarboxamide)-imidazole; 5-Aminoimidazole; Deoxyinosine; Urate-3-ribonucleoside; 5-Ureido-4-imidazole carboxylate; 5-Amino-4-imidazole carboxylate; Acetyl adenylate; Guanosine 3'-phosphate; 2',3'-Cyclic GMP; Imidazolone; 2'-Deoxyinosine 5'-phosphate; P1,P3-Bis(5'-adenosyl) triphosphate; 5'-Benzoylphosphoadenosine; 5'-Butyrylphosphoinosine; 5-Hydroxyisourate; 5-Hydroxy-2-oxo-4-ureido-2,5-dihydro-1H-imidazole-5-carboxylate; 5-Carboxyamino-1-(5-phospho-D-ribosyl)imidazole; N6-Succino-2-amino-2'-deoxyadenylate; dZMP; dZDP; dZTP; 8-Hydroxyadenine; 2,8-Dihydroxyadenine

The pathway described above: Purine metabolism - Reinekea forsetii
KEGG pathway rfo00230
Class: Metabolism > Nucleotide metabolism

## Modules complete in this genome
* De novo purine biosynthesis, PRPP + glutamine => IMP (M00048)
* Adenine ribonucleotide biosynthesis, IMP => ADP,ATP (M00049)
* Guanine ribonucleotide biosynthesis, IMP => GDP,GTP (M00050)
* PRPP biosynthesis, ribose-5P => PRPP (M00005)
* Guanine ribonucleotide degradation, GMP => Urate (M00959)
* Adenine ribonucleotide degradation, AMP => Urate (M00958)

## Related pathways
* Pentose phosphate pathway; Arginine biosynthesis; Alanine, aspartate and glutamate metabolism; Glycine, serine and threonine metabolism; Histidine metabolism; Glyoxylate and dicarboxylate metabolism; Thiamine metabolism; Riboflavin metabolism; Folate biosynthesis
